Protein modification > cysteine disulfide formation > chloroplast > protein disulfide isomerase (SCO2/CYO1)
Durio zibethinus, MapMan bin assignment (PLAZA 5.0)

Identifier: 18.12.2.3
Parent bin: Protein modification > cysteine disulfide formation > chloroplast

Genes assigned to this bin (1):
- Duzib052G0398
